# Vibrio vulnificus GCU-01

Carbohydrate-active enzymes of this genome, by CAZy family (locus or protein name [GenBank protein]).
Taxonomy ID: 672
Lineage: cellular organisms; Bacteria; Pseudomonadati; Pseudomonadota; Gammaproteobacteria; Vibrionales; Vibrionaceae; Vibrio
Glycoside Hydrolases (GH) in 55 proteins; GlycosylTransferases (GT) in 32 proteins; Polysaccharide Lyases (PL) in 6 proteins; Carbohydrate Esterases (CE) in 5 proteins; Auxiliary Activitys (AA) in 2 proteins; Carbohydrate-Binding Modules (CBM) in 24 proteins

GH1 (1): RI132_21805 [WNJ72361.1]
GH2 (3): RI132_21475 [WNJ72298.1]; RI132_11475 (EbgA) [WNJ69708.1]; RI132_21635 [WNJ72328.1]
GH3 (2): RI132_02820 (NagZ) [WNJ70833.1]; RI132_21730 [WNJ72346.1]
GH4 (2): RI132_15530 [WNJ72574.1]; RI132_12775 [WNJ69933.1]
GH9 (1): RI132_11905 [WNJ69790.1]
GH13 (6): RI132_03635 (TreC) [WNJ70987.1]; RI132_20270 [WNJ72072.1]; RI132_16280 [WNJ72716.1]; RI132_18820 [WNJ71794.1]; RI132_22085 [WNJ72413.1]; RI132_18195 [WNJ73077.1]
GH13+CBM69 (1): RI132_21275 [WNJ72260.1]
GH16 (1): RI132_21745 [WNJ72349.1]
GH17 (1): RI132_21750 [WNJ72350.1]
GH18 (1): RI132_17525 [WNJ72951.1]
GH18+CBM5 (1): RI132_22145 [WNJ72425.1]
GH19+CBM5 (1): RI132_03200 [WNJ70902.1]
GH20 (3): RI132_03915 [WNJ71025.1]; RI132_11915 [WNJ69792.1]; RI132_17325 [WNJ72912.1]
GH23 (4): RI132_23525 [WNJ73418.1]; RI132_12650 (MltC) [WNJ69926.1]; RI132_03410 (MltF) [WNJ70942.1]; RI132_02850 (SltY) [WNJ70839.1]
GH23+CBM50+CBM50+CBM50 (1): RI132_10980 [WNJ69609.1]
GH36 (2): RI132_06125 [WNJ71437.1]; RI132_21630 [WNJ72327.1]
GH63 (1): RI132_11495 (YgjK) [WNJ69712.1]
GH73 (1): RI132_04035 (FlgJ) [WNJ71048.1]
GH77 (1): RI132_22010 (MalQ) [WNJ72398.1]
GH88 (1): RI132_15320 [WNJ72536.1]
GH94 (1): RI132_11920 [WNJ69793.1]
GH102 (1): RI132_11325 (MltA) [WNJ69678.1]
GH103 (1): RI132_04465 [WNJ71130.1]
GH112 (1): RI132_15325 (GnpA) [WNJ72537.1]
GH133 (1): RI132_22095 [WNJ72415.1]
GH149 (1): RI132_21760 [WNJ72352.1]
GH154 (1): RI132_15260 [WNJ72525.1]
GHnc (6): RI132_23000 [WNJ73262.1]; RI132_12165 [WNJ71759.1]; RI132_23250 [WNJ73409.1]; RI132_16510 [WNJ72759.1]; RI132_05650 (MltG) [WNJ71345.1]; RI132_03675 [WNJ70995.1]
GT1 (1): RI132_01845 [WNJ70651.1]
GT2 (6): RI132_07105 [WNJ71623.1]; RI132_08905 [WNJ69225.1]; RI132_04545 [WNJ71144.1]; RI132_00970 [WNJ70480.1]; RI132_01000 [WNJ70486.1]; RI132_00995 [WNJ70485.1]
GT4 (10): RI132_07145 [WNJ71631.1]; RI132_20560 [WNJ72129.1]; RI132_08895 [WNJ69223.1]; RI132_07140 [WNJ71630.1]; RI132_01265 [WNJ70537.1]; RI132_07150 [WNJ71632.1]; RI132_01010 (fragment) [WNJ70488.1]; RI132_20550 [WNJ72127.1]; RI132_07110 [WNJ71624.1]; RI132_08900 [WNJ69224.1]
GT5 (1): RI132_09955 (GlgA) [WNJ71750.1]
GT9 (3): RI132_00975 [WNJ70481.1]; RI132_00965 [WNJ70479.1]; RI132_01095 (WaaF) [WNJ70505.1]
GT19 (1): RI132_11025 (LpxB) [WNJ69618.1]
GT28 (1): RI132_02430 (MurG) [WNJ70756.1]
GT30 (1): RI132_01090 (WaaA) [WNJ70504.1]
GT35 (1): RI132_22015 [WNJ72399.1]
GT51 (2): RI132_11985 (MrcB) [WNJ69805.1]; RI132_13270 [WNJ70023.1]
GT119 (2): RI132_02425 (FtsW) [WNJ70755.1]; RI132_03680 (RodA) [WNJ70996.1]
GT121 (1): RI132_07130 [WNJ71628.1]
GTnc (2): RI132_07120 [WNJ71626.1]; RI132_01235 [WNJ70531.1]
PL2 (1): RI132_16250 [WNJ72710.1]
PL8 (1): RI132_15330 [WNJ72538.1]
PL8+CBM96 (1): RI132_15235 [WNJ72520.1]
PL9 (1): RI132_16265 [WNJ72713.1]
PL12 (1): RI132_01260 (fragment) [WNJ70536.1]
PL22 (1): RI132_16275 [WNJ72715.1]
CE4+CBM12+CBM12 (1): RI132_12795 (CoD) [WNJ69937.1]
CE9 (2): RI132_04225 (NagA) [WNJ71085.1]; RI132_15685 (NagA) [WNJ72601.1]
CE11 (1): RI132_02455 (LpxC) [WNJ70761.1]
CEnc (1): RI132_16670 [WNJ72789.1]
AA10+CBM5 (1): RI132_21965 [WNJ72390.1]
AA10+CBM73 (1): RI132_19770 (GbpA) [WNJ71976.1]
CBM5 (1): RI132_16680 [WNJ72791.1]
CBM5+CBM73 (1): RI132_06855 [WNJ71574.1]
CBM5+CBM73+GH18 (1): RI132_11190 [WNJ69651.1]
CBM5+GH18 (1): RI132_18995 [WNJ71827.1]
CBM13 (1): RI132_18175 [WNJ73073.1]
CBM32 (1): RI132_16245 [WNJ72709.1]
CBM34+GH13 (1): RI132_09330 (MalZ) [WNJ69306.1]
CBM48+GH13 (3): RI132_22005 (GlgB) [WNJ72397.1]; RI132_22075 (PulA) [WNJ72411.1]; RI132_22110 (GlgX) [WNJ72418.1]
CBM50 (2): RI132_00195 [WNJ70356.1]; RI132_12285 [WNJ71760.1]
CBM50+CBM50+CBM50 (1): RI132_13660 [WNJ70096.1]
CBM73+GH18 (1): RI132_08730 [WNJ69191.1]